UMP biosynthesis via de novo pathway in Flavobacterium araucananum

Class: Pyrimidine metabolism. Proteins placed by automatic annotation (unreviewed entries).

Sub-pathway: (S)-dihydroorotate from bicarbonate
Step 1 of 3: carbamoyl-phosphate synthase (glutamine-hydrolyzing) (EC 6.3.5.5); glutaminase (EC 3.5.1.2). Genes: carA (B0A64_04730, A0A227PH52)
  hydrogencarbonate + L-glutamine + 2 ATP + H2O = carbamoyl phosphate + L-glutamate + 2 ADP + phosphate + 2 H(+) [RHEA:18633]
  L-glutamine + H2O = L-glutamate + NH4(+) [RHEA:15889]
Step 2 of 3: aspartate carbamoyltransferase (EC 2.1.3.2). Genes: pyrB (B0A64_20085, A0A227NU30)
  carbamoyl phosphate + L-aspartate = N-carbamoyl-L-aspartate + phosphate + H(+) [RHEA:20013]

Sub-pathway: orotate from (S)-dihydroorotate (quinone route)
Step 1 of 1: dihydroorotate dehydrogenase (quinone) (EC 1.3.5.2). Genes: pyrD (B0A64_11295, A0A227P8R6)
  (S)-dihydroorotate + a quinone = orotate + a quinol [RHEA:30187]

Sub-pathway: UMP from orotate
Step 1 of 2: orotate phosphoribosyltransferase (EC 2.4.2.10). Genes: pyrE (B0A64_10875, A0A227PAR7)
  orotidine 5'-phosphate + diphosphate = orotate + 5-phospho-alpha-D-ribose 1-diphosphate [RHEA:10380]
Step 2 of 2: orotidine-5'-phosphate decarboxylase (EC 4.1.1.23). Genes: pyrF (B0A64_11575, A0A227P8F1)
  orotidine 5'-phosphate + H(+) = UMP + CO2 [RHEA:11596]
